PDP1: predicted functional interactions
Reactome functional interaction network. Organism: Homo sapiens.

PDP1 has a predicted functional interaction (classifier score) with HSPA8 (0.89), PDP2 (0.88), PRKCD (0.93).